Target: GPR45
Organism: Homo sapiens
Evidence: text mining, prediction, high-throughput screens or automatic expansion of pathway diagrams; not curated as such by hand
Identifier: Q9Y5Y3
Protein name: Probable G protein-coupled receptor 45

Text-mined or predicted regulation:
- Transcription factors without a cited paper, each regulates transcription of GPR45: CTCF, EGR1, FOS, FOXA1, GATA3, SPI1, STAT1, TFAP2C [PAZAR, DoRothEA confidence D]